A KEGG organism pathway
Organism: Shewanella psychrotolerans (Prokaryotes > Bacteria > other Gammaproteobacteria > Shewanella)
The steps and any description are KEGG's general ones. This genome's genes are matched to them by orthology.
Only part of this genome's gene assignments is listed here.

## Reaction sequence 1
1) D-Glucose 1-phosphate => dTDP-glucose. dTTP + D-Glucose 1-phosphate <=> Diphosphate + dTDP-glucose (R02328, EC 2.7.7.24). Catalysed by glucose-1-phosphate thymidylyltransferase: rfbA (K0I62_12685).
2) dTDP-glucose => dTDP-4-oxo-6-deoxy-D-glucose. dTDP-glucose <=> dTDP-4-oxo-6-deoxy-D-glucose + H2O (R06513, EC 4.2.1.46). Catalysed by dTDP-glucose 4,6-dehydratase: rfbB (K0I62_18435).
3) dTDP-4-oxo-6-deoxy-D-glucose <=> dTDP-4-dehydro-beta-L-rhamnose (R06514, EC 5.1.3.13). Catalysed by dTDP-4-dehydrorhamnose 3,5-epimerase: rfbC (K0I62_18430).
4) dTDP-4-dehydro-beta-L-rhamnose => dTDP-L-rhamnose. dTDP-L-rhamnose + NADP+ <=> dTDP-4-dehydro-beta-L-rhamnose + NADPH + H+ (R02777, EC 1.1.1.133). Catalysed by dTDP-4-dehydrorhamnose reductase: rfbD (K0I62_18440).

The pathway described above: Polyketide sugar unit biosynthesis - Shewanella psychrotolerans
KEGG pathway spsj00523
Class: Metabolism > Metabolism of terpenoids and polyketides

## Modules complete in this genome
- dTDP-L-Rha biosynthesis, Glc-1P => dTDP-L-Rha (M00793)
